Organism: Corynebacterium phocae. Proteins placed by automatic annotation (unreviewed entries).

Sub-pathway: phenylpyruvate from prephenate
Step 1 of 1: prephenate dehydratase (EC 4.2.1.51). Genes: CPHO_11645 (A0A1L7D5J2)
  prephenate + H(+) = 3-phenylpyruvate + CO2 + H2O [RHEA:21648]

Pathway: L-phenylalanine biosynthesis (amino-acid biosynthesis) in Corynebacterium phocae.
